A KEGG organism pathway
Organism: Myxocyprinus asiaticus (Chinese sucker) (Eukaryotes > Animals > Fishes > Cypriniformes) (part 1 of 2)
Projected from a reference pathway through KEGG orthologs, so not all of it need apply to this organism.

Interactions and regulation (reference wiring, genes placed by orthology):
- Key: -> activation, -| inhibition, => induced expression, =| repressed expression, --- binding, -+- dissociation, ..> indirect effect, -/- lost interaction, ... state change.
- rspo1 group (rspo1, 127453334 [RSPO1], 127452947 [RSPO2], 127453749 [RSPO2], 127453487 [RSPO3], 127454491 [RSPO3]) is linked to lgr4 group (lgr4, lgr6, 127454415 [LGR4], 127419718 [LGR6]) (relation type not given)
- rspo1 group -| 127433201 [RNF43]/127423293 [RNF43]; 127425323 [ZNRF3]/127439587 [ZNRF3]
- 127425323 [ZNRF3]/127439587 [ZNRF3] -| fzd3a group (fzd3a, fzd3b, fzd5, fzd8b, fzd6, fzd7b, fzd7a, fzd9b, 127450804 [FZD2], 127451351 [FZD2], 127409834 [FZD3], 127454730 [FZD3], 127422598 [FZD4], 127429930 [FZD4], 127432024 [FZD5_8], 127434672 [FZD5_8], 127448114 [FZD5_8], 127449498 [FZD1_7], 127453135 [FZD1_7], 127453650 [FZD1_7], 127448451 [FZD1_7], 127430765 [FZD9_10], 127414767 [FZD9_10], 127439862 [FZD9_10], 127416753 [FZD9_10], 127424136 [FZD9_10])
- fzd3a group ..> dvl1b group (dvl1b, 127455748 [DVL], 127419508 [DVL], 127419767 [DVL], 127426369 [DVL], 127415430 [DVL], 127433836 [DVL], 127441130 [DVL], 127416885 [DVL], 127417068 [DVL], 127448654 [DVL], 127442472 [DVL])
- dvl1b group -| gsk3ba group (gsk3ba, 127444093 [GSK3B], 127445310 [GSK3B], 127448192 [GSK3B])
- dvl1b group --- 127425545 [CSNK2A] group (127425545 [CSNK2A], 127437792 [CSNK2A], 127420879 [CSNK2A], 127452825 [CSNK2A], 127454281 [CSNK2A], 127435919 [CSNK2A], 127454799 [CSNK2A], 127436113 [CSNK2A], 127425584 [CSNK2B], 127420917 [CSNK2B])
- gsk3ba group --- 127453496 [FRAT2]/127453725 [FRAT2]
- gsk3ba group -| ctnnb1 group (ctnnb1, 127425215 [CTNNB1], 127421428 [CTNNB1], 127452481 [CTNNB1]) (phosphorylation)
- 127453496 [FRAT2]/127453725 [FRAT2] --- dvl1b group
- ctnnb1 group -> tcf7 group (tcf7, tcf7l1b, tcf7l1a, tcf7l2, lef1, 127429142 [TCF7], 127432983 [TCF7L1], 127423965 [TCF7L1], 127422938 [TCF7L2], 127445071 [LEF1])
- tcf7 group => mycb group (mycb, 127431776 [MYC], 127434738 [MYC], 127441502 [MYC]); 127416105 [JUN] group (127416105 [JUN], 127410395 [JUN], 127423532 [JUN], 127433363 [JUN]); 127413093 [FOSL1]/127417770 [FOSL1]; ccnd2b group (ccnd2b, ccnd2a, ccnd3, 127412072 [CCND1], 127440653 [CCND1], 127437822 [CCND2], 127435055 [CCND2]); pparda group (pparda, 127438388 [NR1C2], 127414985 [NR1C2], 127423822 [NR1C2])
- 127433201 [RNF43]/127423293 [RNF43] -| fzd3a group
- 127424656 [PORCN]/127414821 [PORCN]/127423791 [PORCN] -> wnt2bb group (wnt2bb, wnt2, wnt3a, wnt4b, wnt5a, wnt5b, wnt6a, wnt6b, wnt7ab, wnt7aa, wnt7ba, wnt7bb, wnt9a, wnt10a, wnt11f2, wnt11, 127424256 [WNT2], 127449354 [WNT2], 127455668 [WNT2], 127446083 [WNT2], 127427492 [WNT3], 127440958 [WNT3], 127423148 [WNT3], 127426101 [WNT4], 127427903 [WNT4], 127453404 [WNT4], 127436665 [WNT5], 127447195 [WNT6], 127437122 [WNT7], 127419800 [WNT7], 127426216 [WNT7], 127436374 [WNT7], 127412135 [WNT8], 127413012 [WNT8], 127413013 [WNT8], 127414097 [WNT8], 127417878 [WNT8], 127417925 [WNT8], 127450627 [WNT9], 127451838 [WNT9], 127419189 [WNT10], 127420605 [WNT10], 127447192 [WNT10], 127439663 [WNT11], 127434002 [WNT11], 127436965 [WNT16], 127435488 [WNT16], 127419190 [WNT1], 127420606 [WNT1])
- wnt2bb group -> fzd3a group; lrp5 group (lrp5, 127437636 [LRP5_6], 127435229 [LRP5_6], 127436420 [LRP5_6])
- lrp5 group --- fzd3a group
- dand5 -| wnt2bb group
- notum1a group (notum1a, 127426494 [NOTUM], 127451531 [NOTUM], 127428118 [NOTUM], 127448933 [NOTUM]) -| wnt2bb group
- serpinf1/127428647 [SERPINF1] -| lrp5 group
- sfrp1a group (sfrp1a, sfrp2, sfrp2l, 127432717 [SFRP1], 127433656 [SFRP1], 127439925 [SFRP1], 127447381 [FRZB], 127447922 [FRZB], 127412432 [SFRP5], 127414076 [SFRP5]) -| wnt2bb group; fzd3a group
- cxxc4/127419197 [IDAX]/127420288 [IDAX] -| dvl1b group
- prkacab group (prkacab, prkacba, 127450164 [PKA], 127451641 [PKA], 127428000 [PKA], 127440915 [PKA], 127442986 [PKA]) --- psen1/127410966 [PSEN1]
- prkacab group -| gsk3ba group
- prkacab group phosphorylates ctnnb1 group
- psen1/127410966 [PSEN1] -> ctnnb1 group
- 127418255 [CSNK1A]/127412980 [CSNK1A] --- axin2 group (axin2, 127450669 [AXIN1], 127451857 [AXIN1], 127449252 [AXIN2], 127450323 [AXIN2]); ctnnb1 group
- axin2 group --- csnk1e/127427305 [CSNK1E]; dvl1b group; gsk3ba group; apc group (apc, 127426437 [APC], 127433058 [APC], 127427630 [APC]); ctnnb1 group
- apc group --- ctnnb1 group; dvl1b group
- lzts2b group (lzts2b, 127412478 [LZTS2], 127413688 [LZTS2], 127426654 [LZTS2]) -| ctnnb1 group
- 127456699 [MAP3K7]/127415933 [MAP3K7] phosphorylates 127450519 [NLK] group (127450519 [NLK], 127451586 [NLK], 127421750 [NLK], 127429765 [NLK])
- 127450519 [NLK] group -| tcf7 group (phosphorylation)
- chd8/127440624 [CHD8] -| ctnnb1 group
- 127449184 [RUVBL1]/127446098 [RUVBL1] --- tcf7 group; ctnnb1 group
- smad10a group (smad10a, smad4a, smad4b, 127424840 [SMAD4], 127433081 [SMAD4], 127440027 [SMAD4], 127452762 [SMAD4], 127454639 [SMAD4]) -> tcf7 group
- ep300a group (ep300a, 127450211 [EP300], 127450308 [EP300], 127438522 [EP300], 127451390 [EP300], 127438859 [EP300], 127451969 [EP300], 127422974 [EP300]) --- tcf7 group
- 127436948 [WIF1]/127434976 [WIF1] -| wnt2bb group
- dkk1b group (dkk1b, 127412114 [DKK1_2_4], 127444100 [DKK1_2_4], 127444688 [DKK1_2_4], 127414420 [DKK1_2_4], 127422892 [DKK1_2_4]) -| lrp5 group
- sost/127427007 [SOST] -| lrp5 group
- bambia group (bambia, 127427467 [BAMBI], 127441487 [BAMBI], 127442031 [BAMBI]) -> lrp5 group; fzd3a group (binding/association)
- bambia group -> dvl1b group
- apcdd1l group (apcdd1l, 127449665 [APCDD1], 127431921 [APCDD1], 127434561 [APCDD1], 127441339 [APCDD1], 127443031 [APCDD1]) -| wnt2bb group; lrp5 group
- nkd2b group (nkd2b, 127444166 [NKD], 127450121 [NKD], 127453659 [NKD]) -> dvl1b group
- nkd2b group -| dvl1b group
- dvl1b group ..> rac1a group (rac1a, rac3a, rac3b, 127450419 [RAC1], 127452180 [RAC1], 127422926 [RAC1], 127449783 [RAC2], 127451446 [RAC2], 127427419 [RAC3])
- dvl1b group --- vangl2 group (vangl2, 127447481 [VANGL], 127447962 [VANGL], 127448894 [VANGL]); prickle1a group (prickle1a, 127424678 [PRICKLE], 127436909 [PRICKLE], 127437107 [PRICKLE], 127426002 [PRICKLE], 127415113 [PRICKLE], 127415293 [PRICKLE], 127427701 [PRICKLE], 127434961 [PRICKLE], 127424009 [PRICKLE])
- prickle1a group --- vangl2 group
- rac1a group -> mapk8a group (mapk8a, mapk9, 127430781 [JNK], 127431115 [JNK], 127413972 [JNK], 127426968 [JNK], 127428642 [JNK], 127423091 [JNK])
- 127449153 [SENP2]/127445839 [SENP2] -| dvl1b group
- 127412460 [TP53]/127439189 [TP53]/127423032 [TP53] ..> 127456508 [SIAH1]/127417412 [SIAH1]
- 127456508 [SIAH1]/127417412 [SIAH1] --- 127441389 [CACYBP]/127442233 [CACYBP]; ctnnb1 group
- 127441389 [CACYBP]/127442233 [CACYBP] --- skp1/127429165 [SKP1]
- skp1/127429165 [SKP1] --- tbl1xr1a group (tbl1xr1a, 127446993 [TBL1], 127428065 [TBL1], 127441071 [TBL1], 127448264 [TBL1], 127442418 [TBL1])
- tbl1xr1a group --- apc group
- tbl1xr1a group ubiquitinates ctnnb1 group
- apc group --- skp1/127429165 [SKP1]
- fbxw11a group (fbxw11a, 127418086 [FBXW1_11], 127433015 [FBXW1_11], 127433516 [FBXW1_11]) ubiquitinates ctnnb1 group
- fbxw11a group --- skp1/127429165 [SKP1]
- skp1/127429165 [SKP1] --- 127431758 [CUL1] group (127431758 [CUL1], 127434184 [CUL1], 127441087 [CUL1], 127443143 [CUL1])
- 127431758 [CUL1] group --- 127450052 [RBX1]/127452336 [RBX1]
- ctnnbip1/127420150 [ICAT] -| ctnnb1 group
- 127423252 [MCC]/127433207 [MCC] -| 127432942 [CCAR2]/127433518 [CCAR2]
- 127432942 [CCAR2]/127433518 [CCAR2] -| 127411932 [SIRT1]/127414368 [SIRT1]
- 127411932 [SIRT1]/127414368 [SIRT1] -| ctnnb1 group
- 127427506 [SOX17]/127454209 [SOX17] -| tcf7 group
- ctbp1 group (ctbp1, ctbp2l, ctbp2a, 127412705 [CTBP], 127454727 [CTBP], 127423509 [CTBP], 127417793 [CTBP], 127417804 [CTBP]) -| tcf7 group
- 127436749 [GRO] group (127436749 [GRO], 127456014 [GRO], 127438570 [GRO], 127438571 [GRO], 127439281 [GRO], 127439284 [GRO], 127416296 [GRO], 127416874 [GRO]) -| tcf7 group
- ctnnd2a group (ctnnd2a, 127440320 [CTNND2], 127434765 [CTNND2], 127443090 [CTNND2]) -| tcf7 group
- rhoac group (rhoac, rhoab, rhoaa, 127424267 [RHOA], 127424363 [RHOA], 127424476 [RHOA], 127449363 [RHOA], 127438341 [RHOA], 127420050 [RHOA], 127439001 [RHOA], 127446069 [RHOA], 127415306 [RHOA]) ..> mapk8a group
- rhoac group -+- daam1a group (daam1a, daam1b, daam2, 127409824 [DAAM], 127411187 [DAAM], 127454898 [DAAM])
- rhoac group -> rock2a group (rock2a, 127413975 [ROCK2], 127416177 [ROCK2], 127410351 [ROCK2])
- daam1a group --- dvl1b group
- wnt11f2 group (wnt11f2, wnt11, 127439663 [WNT11], 127434002 [WNT11]) -> fzd3a group
- fzd3a group --- gpc4/127417670 [GPC4]; 127449663 [ROR1] group (127449663 [ROR1], 127446332 [ROR1], 127432333 [ROR2], 127433274 [ROR2]); 127445727 [RYK]/127448753 [RYK]
- invs --- dvl1b group
- wnt5a/wnt5b/127436665 [WNT5] -> fzd3a group
- fzd3a group ..> 127455163 [PLCB] group (127455163 [PLCB], 127455164 [PLCB], 127455167 [PLCB], 127409602 [PLCB], 127415730 [PLCB], 127415731 [PLCB], 127441036 [PLCB], 127410687 [PLCB], 127410688 [PLCB], 127416509 [PLCB])
- 127455163 [PLCB] group is linked to camk2b1 group (camk2b1, camk2d1, 127443398 [CAMK2], 127412494 [CAMK2], 127430666 [CAMK2], 127419600 [CAMK2], 127445284 [CAMK2], 127432576 [CAMK2], 127414196 [CAMK2], 127426935 [CAMK2], 127433900 [CAMK2], 127422841 [CAMK2], 127454165 [CAMK2], 127429136 [CAMK2]), ppp3cb group (ppp3cb, ppp3ca, 127418032 [PPP3C], 127412439 [PPP3C], 127431206 [PPP3C], 127432238 [PPP3C], 127432387 [PPP3C], 127433645 [PPP3C], 127434567 [PPP3C], 127429082 [PPP3C], 127412321 [PPP3R], 127443801 [PPP3R], 127413639 [PPP3R], 127445045 [PPP3R]) and prkcaa group (prkcaa, prkcba, 127450329 [PRKCA], 127452151 [PRKCA], 127451031 [PRKCB], 127445425 [PRKCB], 127451229 [PRKCB], 127453517 [PRKCG], 127453734 [PRKCG]) via Calcium cation
- ppp3cb group dephosphorylates nfatc1 group (nfatc1, nfatc4, 127425076 [NFATC1], 127452525 [NFATC1], 127453811 [NFATC1], 127418752 [NFATC2], 127419983 [NFATC2], 127446541 [NFATC2], 127448955 [NFATC2], 127437451 [NFATC3], 127444647 [NFATC3], 127416131 [NFATC3], 127436285 [NFATC3], 127442571 [NFATC4])

Genes:
- 127424656: protein-serine O-palmitoleoyltransferase porcupine-like [K00181; EC 2.3.1.250]
- 127414821: protein-serine O-palmitoleoyltransferase porcupine-like [K00181; EC 2.3.1.250]
- 127423791: protein-serine O-palmitoleoyltransferase porcupine-like isoform X1 [K00181; EC 2.3.1.250]
- 127419190: protein Wnt-1 [K03209]
- 127420606: protein Wnt-1-like [K03209]
- 127424256: protein Wnt-2b-A-like [K00182]
- 127449354: protein Wnt-2b-like [K00182]
- 127455668: protein Wnt-2-like [K00182]
- 127446083: protein Wnt-2b-A-like [K00182]
- wnt2bb (127415302): wingless-type MMTV integration site family, member 2Bb isoform X1 [K00182]
- wnt2 (127416974): protein Wnt-2 [K00182]
- 127427492: proto-oncogene Wnt-3-like [K00312]
- 127440958: protein Wnt-3a [K00312]
- 127423148: proto-oncogene Wnt-3 [K00312]
- wnt3a (127441961): protein Wnt-3a isoform X1 [K00312]
- 127426101: protein Wnt-4a-like [K00408]
- 127427903: protein Wnt-4a [K00408]
- 127453404: protein Wnt-4a-like [K00408]
- wnt4b (127454103): wingless-type MMTV integration site family, member 4b [K00408]
- 127436665: protein Wnt-5b isoform X1 [K00444]
- wnt5a (127424744): protein Wnt-5a [K00444]
- wnt5b (127435261): protein Wnt-5b isoform X1 [K00444]
- wnt6a (127446627): protein Wnt-6 [K00445]
- 127447195: protein Wnt-6-like isoform X1 [K00445]
- wnt6b (127447880): protein Wnt-6 [K00445]
- 127437122: protein Wnt-7b-like isoform X1 [K00572]
- wnt7ab (127418935): protein Wnt-7a [K00572]
- 127419800: protein Wnt-7a-like isoform X1 [K00572]
- 127426216: protein Wnt-7a-like isoform X1 [K00572]
- wnt7aa (127427600): wingless-type MMTV integration site family, member 7Aa [K00572]
- wnt7ba (127434892): protein Wnt-7b [K00572]
- wnt7bb (127436073): protein Wnt-7b isoform X1 [K00572]
- 127436374: protein Wnt-7b-like isoform X1 [K00572]
- 127412135: protein Wnt-8b-like [K00714]
- 127413012: protein Wnt-8a-like [K00714]
- 127413013: protein Wnt-8a [K00714]
- 127414097: protein Wnt-8b [K00714]
- 127417878: protein Wnt-8a-like [K00714]
- 127417925: protein Wnt-8a-like [K00714]
- 127450627: protein Wnt-9b-like [K01064]
- 127451838: protein Wnt-9b-like [K01064]
- wnt9a (127441960): LOW QUALITY PROTEIN: protein Wnt-9a [K01064]
- 127419189: protein Wnt-10b isoform X1 [K01357]
- 127420605: protein Wnt-10b-like [K01357]
- 127447192: protein Wnt-10a-like [K01357]
- wnt10a (127447877): protein Wnt-10a [K01357]
- wnt11f2 (127425222): protein Wnt-11 [K01384]
- wnt11 (127432911): protein Wnt-11 [K01384]
- 127439663: protein Wnt-11-like [K01384]
- 127434002: protein Wnt-11-like [K01384]
- 127436965: protein Wnt-16-like [K01558]
- 127435488: protein Wnt-16-like isoform X1 [K01558]
- dand5 (127444798): DAN domain family member 5 [K01645]
- notum1a (127450338): palmitoleoyl-protein carboxylesterase notum1a [K19882; EC 3.1.1.98]
- 127426494: palmitoleoyl-protein carboxylesterase notum1a-like [K19882; EC 3.1.1.98]
- 127451531: palmitoleoyl-protein carboxylesterase notum1a [K19882; EC 3.1.1.98]
- 127428118: palmitoleoyl-protein carboxylesterase notum1a-like [K19882; EC 3.1.1.98]
- 127448933: carboxylesterase notum2 [K19882; EC 3.1.1.98]
- 127436948: wnt inhibitory factor 1-like [K01691]
- 127434976: wnt inhibitory factor 1-like [K01691]
- 127427007: sclerostin-like [K16834]
- sost (127423084): sclerostin [K16834]
- 127412114: dickkopf-related protein 1-like [K02165]
- 127444100: dickkopf-related protein 2-like [K02165]
- 127444688: dickkopf-related protein 2-like [K02165]
- dkk1b (127426762): dickkopf-related protein 1b isoform X1 [K02165]
- 127414420: dickkopf-related protein 1-like [K02165]
- 127422892: dickkopf-related protein 1-like isoform X1 [K02165]
- serpinf1 (127430753): pigment epithelium-derived factor isoform X1 [K19614]
- 127428647: pigment epithelium-derived factor-like isoform X1 [K19614]
- 127432717: secreted frizzled-related protein 1-like [K02166]
- 127433656: secreted frizzled-related protein 1-like [K02166]
- 127439925: secreted frizzled-related protein 1-like isoform X1 [K02166]
- sfrp1a (127429010): secreted frizzled-related protein 1a [K02166]
- sfrp2 (127445190): secreted frizzled-related protein 2 [K02176]
- sfrp2l (127430071): secreted frizzled-related protein 2-like [K02176]
- 127447381: secreted frizzled-related protein 3-like isoform X1 [K25481]
- 127447922: secreted frizzled-related protein 3-like isoform X1 [K25481]
- 127412432: secreted frizzled-related protein 5-like [K02222]
- 127414076: secreted frizzled-related protein 5-like [K02222]
- 127453334: R-spondin-1-like [K19471]
- rspo1 (127454612): R-spondin-1 [K19471]
- 127452947: R-spondin-2-like isoform X1 [K23097]
- 127453749: R-spondin-2-like [K23097]
- 127453487: R-spondin-3-like [K23098]
- 127454491: R-spondin-3 [K23098]
- lgr4 (127443697): leucine-rich repeat-containing G-protein coupled receptor 4 isoform X1 [K04309]
- 127454415: leucine-rich repeat-containing G-protein coupled receptor 4-like [K04309]
- lgr6 (127418886): leucine-rich repeat-containing G-protein coupled receptor 6 isoform X1 [K08399]
- 127419718: leucine-rich repeat-containing G-protein coupled receptor 6-like [K08399]
- 127433201: E3 ubiquitin-protein ligase RNF43-like [K15694; EC 2.3.2.27]
- 127423293: E3 ubiquitin-protein ligase RNF43-like isoform X1 [K15694; EC 2.3.2.27]
- 127425323: E3 ubiquitin-protein ligase znrf3-like isoform X1 [K16273; EC 2.3.2.27]
- 127439587: E3 ubiquitin-protein ligase znrf3 [K16273; EC 2.3.2.27]
- 127449498: frizzled-7-A-like [K02432]
- fzd7b (127446270): frizzled-7b [K02432]
- 127453135: frizzled-1-like [K02432]
- fzd7a (127447453): frizzled-7a [K02432]
- 127453650: frizzled-1-like [K02432]
- 127448451: frizzled-7-A-like [K02432]
- 127450804: frizzled-2-like [K02235]
- 127451351: frizzled-2-like [K02235]
- 127409834: frizzled-3-like [K02329]
- fzd3a (127415977): frizzled-3a isoform X1 [K02329]
- fzd3b (127411078): frizzled-3b isoform X1 [K02329]
- 127454730: frizzled-3-like isoform X1 [K02329]
- 127422598: frizzled-4-like [K02354]
- 127429930: frizzled-4-like [K02354]
- 127432024: frizzled-8-like [K02375]
- fzd5 (127447120): frizzled-5 [K02375]
- 127434672: frizzled-8-like [K02375]
- 127448114: frizzled-5-like [K02375]
- fzd8b (127442068): frizzled-8b [K02375]
- fzd6 (127454242): frizzled-6 [K02376]
- 127430765: frizzled-9 [K02842]
- fzd9b (127455679): frizzled-9b [K02842]
- 127414767: frizzled-10-like [K02842]
- 127439862: frizzled-9-like [K02842]
- 127416753: frizzled-9-like [K02842]
- 127424136: frizzled-10-B-like [K02842]
- 127437636: low-density lipoprotein receptor-related protein 5-like [K03068]
- 127435229: low-density lipoprotein receptor-related protein 6-like [K03068]
- lrp5 (127435889): low-density lipoprotein receptor-related protein 5 [K03068]
- 127436420: low-density lipoprotein receptor-related protein 6-like isoform X1 [K03068]
- 127427467: BMP and activin membrane-bound inhibitor homolog [K10162]
- 127441487: BMP and activin membrane-bound inhibitor homolog [K10162]
- 127442031: BMP and activin membrane-bound inhibitor homolog [K10162]
- bambia (127423485): BMP and activin membrane-bound inhibitor (Xenopus laevis) homolog a [K10162]
- 127449665: protein APCDD1-like [K25812]
- 127431921: protein APCDD1-like [K25812]
- apcdd1l (127445943): protein APCDD1-like [K25812]
- 127434561: protein APCDD1-like isoform X1 [K25812]
- 127441339: protein APCDD1-like [K25812]
- 127443031: protein APCDD1-like [K25812]
- 127427305: casein kinase I-like [K08960; EC 2.7.11.1]
- csnk1e (127423456): casein kinase I [K08960; EC 2.7.11.1]
- 127411293: protein Daple-like isoform X1 [K25811]
- ccdc88c (127454796): protein Daple [K25811]
- 127455748: segment polarity protein dishevelled homolog DVL-3-like [K02353]
- 127419508: segment polarity protein dishevelled homolog DVL-1-like [K02353]
- 127419767: segment polarity protein dishevelled homolog DVL-1-like [K02353]
- 127426369: segment polarity protein dishevelled homolog DVL-1-like isoform X1 [K02353]
- 127415430: segment polarity protein dishevelled homolog DVL-2-like [K02353]
- dvl1b (127427973): segment polarity protein dishevelled homolog DVL-1b isoform X1 [K02353]
- 127433836: segment polarity protein dishevelled homolog DVL-2-like isoform X1 [K02353]
- 127441130: segment polarity protein dishevelled homolog DVL-3-like [K02353]
- 127416885: segment polarity protein dishevelled homolog DVL-3-like isoform X1 [K02353]
- 127417068: segment polarity protein dishevelled homolog DVL-2-like [K02353]
- 127448654: segment polarity protein dishevelled homolog DVL-2-like [K02353]
- 127442472: segment polarity protein dishevelled homolog DVL-3-like [K02353]
- 127453496: GSK-3-binding protein-like [K03096]
- 127453725: GSK-3-binding protein-like [K03096]
- 127425545: casein kinase II subunit alpha-like isoform X1 [K03097; EC 2.7.11.1]
- 127437792: casein kinase II subunit alpha' isoform X1 [K03097; EC 2.7.11.1]
- 127420879: casein kinase II subunit alpha isoform X1 [K03097; EC 2.7.11.1]
- 127452825: casein kinase II subunit alpha-like isoform X1 [K03097; EC 2.7.11.1]
- 127454281: casein kinase II subunit alpha-like [K03097; EC 2.7.11.1]
- 127435919: casein kinase II subunit alpha'-like isoform X1 [K03097; EC 2.7.11.1]
- 127454799: casein kinase II subunit alpha'-like isoform X1 [K03097; EC 2.7.11.1]
- 127436113: casein kinase II subunit alpha'-like [K03097; EC 2.7.11.1]
- 127425584: casein kinase II subunit beta [K03115]
- 127420917: casein kinase II subunit beta-like [K03115]
- 127444166: protein naked cuticle homolog 1 isoform X1 [K03213]
- 127450121: protein naked cuticle homolog 1-like isoform X1 [K03213]
- nkd2b (127453149): protein naked cuticle homolog 2-like isoform X1 [K03213]
- 127453659: protein naked cuticle homolog 2-like [K03213]
- 127419197: CXXC-type zinc finger protein 4-like [K03344]
- cxxc4 (127445191): CXXC-type zinc finger protein 4 [K03344]
- 127420288: CXXC-type zinc finger protein 4-like [K03344]
- 127449153: sentrin-specific protease 2-like isoform X1 [K03345; EC 3.4.22.68]
- 127445839: sentrin-specific protease 2-like [K03345; EC 3.4.22.68]
- 127444093: glycogen synthase kinase-3 beta-like [K03083; EC 2.7.11.26]
- 127445310: glycogen synthase kinase-3 beta-like [K03083; EC 2.7.11.26]
- gsk3ba (127447073): glycogen synthase kinase-3 beta isoform X1 [K03083; EC 2.7.11.26]
- 127448192: glycogen synthase kinase-3 beta-like isoform X1 [K03083; EC 2.7.11.26]
- 127425215: catenin beta-1-like [K02105]
- 127421428: catenin beta-1-like [K02105]
- 127452481: catenin beta-1-like isoform X1 [K02105]
- ctnnb1 (127454260): catenin beta-1 isoform X1 [K02105]
- 127450669: axin-1 isoform X1 [K02157]
- 127451857: axin-1-like isoform X1 [K02157]
- 127449252: axin-2-like [K04385]
- 127450323: axin-2-like [K04385]
- axin2 (127452148): axin-2 [K04385]
- 127426437: adenomatous polyposis coli protein 2-like [K02085]
- 127433058: adenomatous polyposis coli protein-like isoform X1 [K02085]

Name of this pathway: Wnt signaling pathway - Myxocyprinus asiaticus (Chinese sucker)
KEGG pathway masi04310
Class: Environmental Information Processing > Signal transduction

Wnt proteins are secreted morphogens that are required for basic developmental processes, such as cell-fate specification, progenitor-cell proliferation and the control of asymmetric cell division, in many different species and organs. There are at least three different Wnt pathways: the canonical pathway, the planar cell polarity (PCP) pathway and the Wnt/Ca2+ pathway. In the canonical Wnt pathway, the major effect of Wnt ligand binding to its receptor is the stabilization of cytoplasmic beta-catenin through inhibition of the bea-catenin degradation complex. Beta-catenin is then free to enter the nucleus and activate Wnt-regulated genes through its interaction with TCF (T-cell factor) family transcription factors and concomitant recruitment of coactivators. Planar cell polarity (PCP) signaling leads to the activation of the small GTPases RHOA (RAS homologue gene-family member A) and RAC1, which activate the stress kinase JNK (Jun N-terminal kinase) and ROCK (RHO-associated coiled-coil-containing protein kinase 1) and leads to remodelling of the cytoskeleton and changes in cell adhesion and motility. WNT-Ca2+ signalling is mediated through G proteins and phospholipases and leads to transient increases in cytoplasmic free calcium that subsequently activate the kinase PKC (protein kinase C) and CAMKII (calcium calmodulin mediated kinase II) and the phosphatase calcineurin.
